Porphyrin metabolism - Octopus bimaculoides (California two-spot octopus)
KEGG pathway obi00860
Organism: Octopus bimaculoides (California two-spot octopus) (Eukaryotes > Animals > other Protostomes > Mollusks)
Genes are placed on KEGG's reference pathway by orthology. The organism may not use every step.
Class: Metabolism > Metabolism of cofactors and vitamins

Porphyrins are a group of chemical compounds with the backbone ring structure consisting of four linked pyrrole units. Metal complexes of porphyrins, as well as those of corrinoids with the one-carbon shorter ring structure, play important biological roles. They include iron-containing heme, magnesium-containing chlorophyll, nickel-containing coenzyme F430 and cobalt-containing cobamide (such as vitamin B12 coenzyme) as shown in this map.

[Heme biosynthesis, animals and fungi, glycine => heme (module M00868, complete in this genome)]
1. Glycine => 5-Aminolevulinate. Succinyl-CoA + Glycine <=> 5-Aminolevulinate + CoA + CO2 (R00830, EC 2.3.1.37). Catalysed by 5-aminolevulinate synthase: 106877209.
2. 5-Aminolevulinate => Porphobilinogen. 2 5-Aminolevulinate <=> Porphobilinogen + 2 H2O (R00036, EC 4.2.1.24). Catalysed by porphobilinogen synthase: 106870329.
3. Porphobilinogen => Hydroxymethylbilane. 4 Porphobilinogen + H2O <=> Hydroxymethylbilane + 4 Ammonia (R00084, EC 2.5.1.61). Catalysed by hydroxymethylbilane synthase: 106880242.
4. Hydroxymethylbilane => Uroporphyrinogen III. Hydroxymethylbilane <=> Uroporphyrinogen III + H2O (R03165, EC 4.2.1.75). Catalysed by uroporphyrinogen-III synthase: 106868329.
5. Uroporphyrinogen III => Coproporphyrinogen III. Uroporphyrinogen III <=> Coproporphyrinogen III + 4 CO2 (R03197, EC 4.1.1.37). Catalysed by uroporphyrinogen decarboxylase: 106868090.
6. Coproporphyrinogen III => Protoporphyrinogen IX. Coproporphyrinogen III + Oxygen <=> Protoporphyrinogen IX + 2 CO2 + 2 H2O (R03220, EC 1.3.3.3). Catalysed by coproporphyrinogen III oxidase: 106870177.
7. Protoporphyrinogen IX => Protoporphyrin. Protoporphyrinogen IX + 3 Oxygen <=> Protoporphyrin + 3 Hydrogen peroxide (R03222, EC 1.3.3.4). Catalysed by protoporphyrinogen/coproporphyrinogen III oxidase: 106873258.
8. Protoporphyrin => Heme. Protoporphyrin + Fe2+ <=> Heme + 2 H+ (R00310, EC 4.98.1.1). Catalysed by protoporphyrin/coproporphyrin ferrochelatase: 106873668.

[Heme biosynthesis, bacteria, glutamyl-tRNA => coproporphyrin III => heme (module M00926, partly present)]
1. L-Glutamyl-tRNA(Glu) => (S)-4-Amino-5-oxopentanoate. Reaction R04109. No gene is listed for this step.
2. (S)-4-Amino-5-oxopentanoate => 5-Aminolevulinate. Reaction R02272. No gene is listed for this step.
3. 5-Aminolevulinate => Porphobilinogen. Reaction R00036 (106870329), as in step 2 of module M00868.
4. Porphobilinogen => Hydroxymethylbilane. Reaction R00084 (106880242), as in step 3 of module M00868.
5. Hydroxymethylbilane => Uroporphyrinogen III. Reaction R03165 (106868329), as in step 4 of module M00868.
6. Uroporphyrinogen III => Coproporphyrinogen III. Reaction R03197 (106868090), as in step 5 of module M00868.
7. Coproporphyrinogen III => Coproporphyrin III. Coproporphyrinogen III + 3 Oxygen <=> Coproporphyrin III + 3 Hydrogen peroxide (R04178, EC 1.3.3.15). Catalysed by protoporphyrinogen/coproporphyrinogen III oxidase: 106873258.
8. Coproporphyrin III => Fe-coproporphyrin III. Fe-coproporphyrin III + 2 H+ <=> Coproporphyrin III + Fe2+ (R11329, EC 4.99.1.9). Catalysed by protoporphyrin/coproporphyrin ferrochelatase: 106873668.
9. Fe-coproporphyrin III => Heme. Reaction R11522. No gene is listed for this step.

[Further reactions]
L-Glutamate => L-Glutamyl-tRNA(Glu). tRNA(Glu) + L-Glutamate + ATP <=> L-Glutamyl-tRNA(Glu) + Diphosphate + AMP (R05578, EC 6.1.1.17). Catalysed by glutamyl-tRNA synthetase: 106874708; bifunctional glutamyl/prolyl-tRNA synthetase: 106868415.
Cob(II)yrinate a,c diamide => Adenosyl cobyrinate a,c diamide. 2 ATP + 2 Cob(II)yrinate a,c diamide + [Reduced NADPH---hemoprotein reductase] <=> 2 Triphosphate + 2 Adenosyl cobyrinate a,c diamide + [Oxidized NADPH---hemoprotein reductase] (R12184, EC 2.5.1.17). Catalysed by cob(I)alamin adenosyltransferase: 106873671.
Cob(I)yrinate a,c diamide => Adenosyl cobyrinate a,c diamide. Cob(I)yrinate a,c diamide + ATP <=> Adenosyl cobyrinate a,c diamide + Triphosphate (R05220, EC 2.5.1.17). Catalysed by cob(I)alamin adenosyltransferase: 106873671.
Uroporphyrinogen I => Coproporphyrinogen I. Uroporphyrinogen I <=> Coproporphyrinogen I + 4 CO2 (R04972, EC 4.1.1.37). Catalysed by uroporphyrinogen decarboxylase: 106868090.
Heme <=> Biliverdin + Fe2+. Heme + 3 [Reduced NADPH---hemoprotein reductase] + 3 Oxygen <=> Biliverdin + CO + Fe2+ + 3 [Oxidized NADPH---hemoprotein reductase] + 3 H2O (R00311, EC 1.14.14.18). Catalysed by heme oxygenase 1: 106879648.
Fe2+ => Fe3+. Oxygen + 4 Fe2+ + 4 H+ <=> 4 Fe3+ + 2 H2O (R00078, EC 1.16.3.1). Catalysed by ferritin heavy chain: 106869636, 106875910, 106880613, 106880815; hephaestin: 106869934, 106870385; frataxin: 106877921.
Biliverdin => Bilirubin. Bilirubin + NAD+ <=> Biliverdin + NADH + H+ (R02391, EC 1.3.1.24). Catalysed by biliverdin reductase: 106880542.
Bilirubin => Bilirubin beta-diglucuronide. 2 UDP-glucuronate + Bilirubin <=> 2 UDP + Bilirubin beta-diglucuronide (R02389, EC 2.4.1.17). Catalysed by glucuronosyltransferase: 106873623, 106873625, 106874261, 106874262.
Bilirubin beta-diglucuronide => D-Urobilinogen. Bilirubin beta-diglucuronide + 2 H2O + 3 Reduced acceptor <=> D-Urobilinogen + 2 D-Glucuronate + 3 Acceptor (R04979, EC 3.2.1.31). Catalysed by beta-glucuronidase: 106874416.
Biliverdin => Bilirubin. Bilirubin + NADP+ <=> Biliverdin + NADPH + H+ (R02393, EC 1.3.1.24). Catalysed by biliverdin reductase: 106880542.
Heme => Cytochrome c. Cytochrome c <=> Apocytochrome c + Heme (R02480, EC 4.4.1.17). Catalysed by cytochrome c heme-lyase: 106881756.
Heme => Heme O. Heme + H2O + trans,trans-Farnesyl diphosphate <=> Heme O + Diphosphate (R07411, EC 2.5.1.141). Catalysed by heme o synthase: 106868845.
Heme O => Heme A. Heme O + H2O + 2 Acceptor <=> Heme A + 2 Reduced acceptor (R07412, EC 1.17.99.9). Catalysed by heme a synthase: 106876136.
Cob(I)alamin => Cobamide coenzyme. ATP + Cob(I)alamin <=> Triphosphate + Cobamide coenzyme (R01492, EC 2.5.1.17). Catalysed by cob(I)alamin adenosyltransferase: 106873671.
Cobinamide => Adenosyl cobinamide. ATP + Cobinamide <=> Triphosphate + Adenosyl cobinamide (R07268, EC 2.5.1.17). Catalysed by cob(I)alamin adenosyltransferase: 106873671.

[Compounds on the reference map, across all species]
L-Glutamate; Heme; Glycine; L-Threonine; Cobamide coenzyme; 5-Aminolevulinate; Bilirubin; Biliverdin; Cytochrome c; Cob(II)alamin; Siroheme; Cob(I)alamin; Porphobilinogen; Aquacob(III)alamin; Hydroxymethylbilane; Uroporphyrinogen III; Protoporphyrinogen IX; Hemoglobin; Chlorophyllide; Protoporphyrin; Precorrin 2; Uroporphyrin III; 4,5-Dioxopentanoate; Cyanocobalamin; Protochlorophyllide; L-Glutamyl-tRNA(Glu); Transferrin[Fe(II)]2; Dimethylbenzimidazole; Transferrin[Fe(III)]2; (R)-1-Aminopropan-2-ol; Coproporphyrinogen III; Aminoimidazole ribotide; Magnesium protoporphyrin; (S)-4-Amino-5-oxopentanoate; D-1-Aminopropan-2-ol O-phosphate; Magnesium protoporphyrin monomethyl ester; N1-(5-Phospho-alpha-D-ribosyl)-5,6-dimethylbenzimidazole; Chlorophyll a; Chlorophyll b; Uroporphyrinogen I; Uroporphyrin I; Coproporphyrinogen I; Coproporphyrin I; Coproporphyrin III; Precorrin 3A; Cobyrinate; Cobinamide; alpha-Ribazole; Coenzyme F430; Sirohydrochlorin; Apoferritin; Apotransferrin; Oxyhemoglobin; Myoglobin; Cytochrome a; Catalase; Peroxidase; (3Z)-Phycocyanobilin; Bilirubin beta-diglucuronide; L-Urobilinogen; I-Urobilinogen; D-Urobilinogen; L-Urobilin; Urobilin; D-Urobilin; Pheophytin a; Bacteriopheophytin; (3Z)-Phycoerythrobilin; (3Z)-Phytochromobilin; Precorrin 6Y; Precorrin 6X; Hydrogenobyrinate; Precorrin 3B; Precorrin 4; Precorrin 8X; Precorrin 5; Hydrogenobyrinate a,c diamide; Cob(II)yrinate a,c diamide; Cob(I)yrinate a,c diamide; Adenosyl cobyrinate a,c diamide; Adenosyl cobyrinate hexaamide; Adenosyl cobinamide; Adenosyl cobinamide phosphate; Adenosine-GDP-cobinamide; Bacteriochlorophyll a; Bacteriochlorophyll b; Cobalt-sirohydrochlorin; Cobalt-precorrin 4; Cobalt-precorrin 6; Cobalt-dihydro-precorrin 6; Cobalt-precorrin 8; 15,16-Dihydrobiliverdin; 13(1)-Hydroxy-magnesium-protoporphyrin IX 13-monomethyl ester; 13(1)-Oxo-magnesium-protoporphyrin IX 13-monomethyl ester; Divinylprotochlorophyllide; Divinyl chlorophyllide a; Divinylchlorophyll a; Zn-Bacteriochlorophyll a; L-Threonine O-3-phosphate; Fe2+; Fe3+; Heme A; Heme O; Cobalt-precorrin 5A; Cobalt-precorrin 5B; Cobalt-precorrin 7; 7(1)-Hydroxychlorophyllide a; Chlorophyllide b; Cobalt-factor III; Pheophorbide a; Red chlorophyll catabolite; Pyropheophorbide a; Primary fluorescent chlorophyll catabolite; 7(1)-Hydroxychlorophyll a; 3-Vinylbacteriochlorophyllide a; 3-Hydroxyethylbacteriochlorophyllide a; 3-Hydroxyethylchlorophyllide a; Bacteriochlorophyllide a; Bacteriochlorophyllide b; 8-Ethyl-12-methyl-3-vinylbacteriochlorophyllide d; Bacteriochlorophyllide d; Bacteriochlorophyllide c; Bacteriochlorophyll d; Bacteriochlorophyll c; Ferritin; 5-Oxo-delta-bilirubin; Geranylgeranyl bacteriochlorophyllide a; Fe-coproporphyrin III; 8,12-Diethyl-3-vinylbacteriochlorophyllide d; 12-Ethyl-8-propyl-3-vinylbacteriochlorophyllide d; 12-Ethyl-8-isobutyl-3-vinylbacteriochlorophyllide d; 8-Ethyl-12-methylbacteriochlorophyllide d; 8,12-Diethylbacteriochlorophyllide d; 12-Ethyl-8-propylbacteriochlorophyllide d; 12-Ethyl-8-isobutylbacteriochlorophyllide d; Geranylgeranyl bacteriochlorophyllide b; Nickel-sirohydrochlorin; Nickel-sirohydrochlorin a,c-diamide; 15,17(3)-Seco-F430-17(3)-acid; Bacteriochlorophyllide e; Biliverdin-IX-delta; Biliverdin-IX-beta; 5-Hydroxybenzimidazole; 12,18-Didecarboxysiroheme; Dihydro-heme d1; Heme d1; 5-Methoxybenzimidazole; 5-Methoxy-6-methylbenzimidazole

[Modules complete in this genome]
Heme biosynthesis, animals and fungi, glycine => heme (M00868)

[Related pathways]
Purine metabolism; Alanine, aspartate and glutamate metabolism; Glycine, serine and threonine metabolism; Riboflavin metabolism
